Pathway: Sulfur relay system - Rubripirellula lacrimiformis
KEGG pathway rlc04122
Organism: Rubripirellula lacrimiformis (Prokaryotes > Bacteria > Planctomycetota > Rubripirellula)
Projected from a reference pathway through KEGG orthologs, so not all of it need apply to this organism.
Only part of this genome's gene assignments is listed here.
Class: Genetic Information Processing > Folding, sorting and degradation

## Interactions and regulation (reference wiring, genes placed by orthology)
K227x_56470 [moaD] binds moeB_1.
K227x_56470 [moaD] activates moaE.
iscS_1/iscS_3/nifS activates moeB_1.

## Genes
mnmA (K227x_02830): tRNA-uridine 2-sulfurtransferase [K00566; EC 2.8.1.13]
moaE (K227x_56480): molybdopterin synthase catalytic subunit [K03635; EC 2.8.1.12]
K227x_56470: ThiS family protein [K03636]
moaC (K227x_18120): cyclic pyranopterin monophosphate synthase [K03637; EC 4.6.1.17]
moaA (K227x_47590): GTP 3',8-cyclase [K03639; EC 4.1.99.22]
mog (K227x_19470): molybdopterin adenylyltransferase [K03831; EC 2.7.7.75]
iscS_1 (K227x_17690): cysteine desulfurase [K04487; EC 2.8.1.7]
iscS_3 (K227x_45190): cysteine desulfurase [K04487; EC 2.8.1.7]
nifS (K227x_65010): cysteine desulfurase [K04487; EC 2.8.1.7]
moeB_1 (K227x_02640): molybdopterin-synthase adenylyltransferase [K21029; EC 2.7.7.80]
